Organism: Macaca mulatta

Ligands in cell-cell communication lists:
1. EFNA3: listed by ConnectomeDB2025; inferred from the human pair; PMID 22568954
2. EFNB1: listed by ConnectomeDB2025; inferred from the human pair; PMID 11713248, 22568954
3. EFNB2: listed by ConnectomeDB2025; inferred from the human pair; PMID 10648835, 22568954
4. EFNB3: listed by ConnectomeDB2025; inferred from the human pair; PMID 22568954

Receptor: EPHB6